Molybdopterin biosynthesis in Seonamhaeicola maritimus

Class: Cofactor biosynthesis. Proteins placed by automatic annotation (unreviewed entries).

Member: molybdopterin molybdotransferase (EC 2.10.1.1). Genes: FUA22_16500 (A0A5C7GF26)
  adenylyl-molybdopterin + molybdate = Mo-molybdopterin + AMP + H(+) [RHEA:35047]
Member: GTP 3',8-cyclase (EC 4.1.99.22). Genes: moaA (FUA22_16460, A0A5C7GEI7)
  GTP + AH2 + S-adenosyl-L-methionine = (8S)-3',8-cyclo-7,8-dihydroguanosine 5'-triphosphate + 5'-deoxyadenosine + L-methionine + A + H(+) [RHEA:49576]
Other members. Genes: FUA22_16465 (A0A5C7GFT3)
